DNA replication in Pseudoflavonifractor capillosus ATCC 29799

Class: Genetic information processing. Proteins placed by automatic annotation (unreviewed entries).

Member: ribonucleoside-diphosphate reductase (EC 1.17.4.1). Genes: BACCAP_02783 (A6NX38)
  a 2'-deoxyribonucleoside 5'-diphosphate + [thioredoxin]-disulfide + H2O = a ribonucleoside 5'-diphosphate + [thioredoxin]-dithiol [RHEA:23252]
